(R)-pantothenate biosynthesis in Natronincola ferrireducens

Class: Cofactor biosynthesis. Proteins placed by automatic annotation (unreviewed entries).

Sub-pathway: (R)-pantoate from 3-methyl-2-oxobutanoate
Step 1 of 2: 3-methyl-2-oxobutanoate hydroxymethyltransferase (EC 2.1.2.11). Genes: panB (SAMN05660472_02167, A0A1G9FEC2)
  (6R)-5,10-methylene-5,6,7,8-tetrahydrofolate + 3-methyl-2-oxobutanoate + H2O = 2-dehydropantoate + (6S)-5,6,7,8-tetrahydrofolate [RHEA:11824]
Step 2 of 2: 2-dehydropantoate 2-reductase (EC 1.1.1.169). Genes: SAMN05660472_02166 (A0A1G9FEF6)
  (R)-pantoate + NADP(+) = 2-dehydropantoate + NADPH + H(+) [RHEA:16233]
